vitamin E biosynthesis (tocotrienols)

Organism: Setaria italica
Source: SetariaCyc table of 20230103 (computationally predicted pathway/genome database)

Identifier: PWY-7436
Synonyms: tocotrienol biosynthesis
Pathway class: Quinol and Quinone Biosynthesis; Vitamin Biosynthesis
Linked pathways: geranylgeranyl diphosphate -> geranylgeranyl diphosphate biosynthesis; homogentisate -> L-phenylalanine biosynthesis III (cytosolic, plants) -> 4-hydroxyphenylpyruvate biosynthesis
Evidence in the reference record: experimental
References: PMID 8827691, 23733887, 12897790, 8464850, 21223386, 22763462, 18810749, 17110122, 526275

Summary (from the reference record of this pathway):
The term vitamin E (tocochromenols) is a collective term for the eight forms of tocotrienols and tocopherols, each existing as α, β, γ, and δ species. Structurally tocotrienols and tocopherols differ only in the degree of unsaturation of their side-chain. The tocotrienol chain comprises three trans-double bonds, whereas the tocopherol chain is fully saturated. In addition, the α, β, γ, and δ species of both compound groups vary in the methylation pattern of the chromanol ring [PMID 12897790]. The tocotrienols are mostly found in monocots and a few dicots [PMID 17110122] whereas tocopherols are wider spread in the plant kingdom and dominate in the dicots [PMID 8827691]. Tocotrienols are known as potent antioxidant and because of that have been appreciated for their nutritive value in human food and animal fodder [PMID 8464850]. Moreover, health-promoting assets of tocotrienols such as anticancer properties [PMID 22095072] made this compound group commercially interesting as nutraceuticals. The biosynthetic pathway of tocotrienols (this pathway) only differs in one step from the biosynthesis of tocopherols (see vitamin E biosynthesis (tocopherols)). The first committed step of the pathway catalyzed by the homogentisate geranylgeranyl transferase (HGGT) is characterized by the high acceptance of geranylgeranyl diphosphate over the similar phytyl diphosphate which leads the way into tocopherol biosynthesis [PMID 12897790, 21223386]. All other enzymes after this step, i.e. tocopherol cyclases [PMID 18810749, 23733887] and tocopherol methyltransferases [PMID 22763462] can work with either one of the precursors and produce either tocotrienols, tocopherols or a mixture of both. This could also be demonstrated by introducing barley HGGT to species which do not produce tocotrienols, e.g. Arabidopsis, corn and tobacco. As a result of the transformation the transgenic plants produced predominantly tocotrienols and enhanced the overall production of vitamin E in those species [PMID 12897790, 21223386, 18810749, 526275].

Reactions in order:
1. geranylgeranyl diphosphate + homogentisate + H+ => diphosphate + 2-methyl-6-geranylgeranyl-1,4-benzoquinol + CO2 (EC 2.5.1.116; RXN-14929)
   enzyme: homogentisate geranylgeranyl transferase, encoded by Seita.4G198800
2. 2-methyl-6-geranylgeranyl-1,4-benzoquinol => δ-tocotrienol (EC 5.5.1.24; RXN-14921)
   enzyme: δ-tocotrienol cyclase, encoded by Seita.1G123800
3. S-adenosyl-L-methionine + δ-tocotrienol => S-adenosyl-L-homocysteine + β-tocotrienol + H+ (EC 2.1.1.95; RXN-14919)
   enzyme: δ-tocotrienol methyltransferase, encoded by Seita.1G287200
4. S-adenosyl-L-methionine + 2-methyl-6-geranylgeranyl-1,4-benzoquinol => S-adenosyl-L-homocysteine + 2,3-dimethyl-6-geranylgeranyl-1,4-benzoquinol + H+ (EC 2.1.1.295; RXN-14917)
   enzyme: 2-methyl-6-geranylgeranyl-1,4-benzoquinol methyltransferase, encoded by Seita.3G392700
   follows step 1
5. 2,3-dimethyl-6-geranylgeranyl-1,4-benzoquinol => γ-tocotrienol (EC 5.5.1.24; RXN-14922)
   enzyme: γ-tocotrienol cyclase, encoded by Seita.1G123800
6. S-adenosyl-L-methionine + γ-tocotrienol => S-adenosyl-L-homocysteine + α-tocotrienol + H+ (EC 2.1.1.95; RXN-14918)
   enzyme: γ-tocotrienol methyltransferase, encoded by Seita.1G287200

Genes (4): Seita.4G198800, Seita.1G123800, Seita.1G287200, Seita.3G392700
